TRNA-queuosine biosynthesis in Candidatus Fukatsuia symbiotica

Class: tRNA modification. Proteins placed by automatic annotation (unreviewed entries).

Member: preQ1 synthase (EC 1.7.1.13). Genes: queF (CCS41_06730, A0A2U8I7Y0)
  7-aminomethyl-7-carbaguanine + 2 NADP(+) = 7-cyano-7-carbaguanine + 2 NADPH + 3 H(+) [RHEA:13409]
Member: tRNA-guanosine(34) preQ1 transglycosylase (EC 2.4.2.29). Genes: tgt (CCS41_02730, A0A2U8I3E6)
  7-aminomethyl-7-carbaguanine + guanosine(34) in tRNA = 7-aminomethyl-7-carbaguanosine(34) in tRNA + guanine [RHEA:24104]
Member: S-adenosylmethionine:tRNA ribosyltransferase-isomerase (EC 2.4.99.17). Genes: queA (CCS41_02735, A0A2U8I3G5)
  7-aminomethyl-7-carbaguanosine(34) in tRNA + S-adenosyl-L-methionine = epoxyqueuosine(34) in tRNA + adenine + L-methionine + 2 H(+) [RHEA:32155]
